Organism: Drosophila melanogaster

Ligands in cell-cell communication lists:
- BthD (Selenoprotein BthD): listed by FlyPhoneDB2; other; low rank; prediction
- GIIIspla2: listed by FlyPhoneDB2; other; low rank; prediction
- Timp (Tissue inhibitor of metalloproteinase): listed by FlyPhoneDB2; other; low rank; prediction
- cv: listed by FlyPhoneDB2; other; low rank; prediction
- upd2: listed by FlyPhoneDB2; other; low rank; prediction

Receptor: CG9109